Fatty acid beta-oxidation in Oryza rufipogon

Class: Lipid metabolism. Proteins placed by automatic annotation (unreviewed entries).

Member: enoyl-CoA hydratase (EC 4.2.1.17); 3-hydroxybutyryl-CoA epimerase (EC 5.1.2.3); Delta(3)-Delta(2)-enoyl-CoA isomerase (EC 5.3.3.8). Genes: ORUFI01G16300 (A0A0E0MVZ8), ORUFI02G12050 (A0A0E0NCY2), ORUFI05G03970 (A0A0E0PHR0), ORUFI05G14540 (A0A0E0PLD9)
  a (3S)-3-hydroxyacyl-CoA = a (2E)-enoyl-CoA + H2O [RHEA:16105]
  a 4-saturated-(3S)-3-hydroxyacyl-CoA = a (3E)-enoyl-CoA + H2O [RHEA:20724]
  (3S)-3-hydroxybutanoyl-CoA = (3R)-3-hydroxybutanoyl-CoA [RHEA:21760]
  a (3E)-enoyl-CoA = a 4-saturated (2E)-enoyl-CoA [RHEA:45228]
  a (3Z)-enoyl-CoA = a 4-saturated (2E)-enoyl-CoA [RHEA:45900]
Other members. Genes: ORUFI01G45810 (A0A0E0N709)
